Purine catabolism in Lactobacillus casei ERR2221325
Subsystem of AGORA2 Lactobacillus casei ERR2221325, a genome-scale metabolic model of Lactobacillus casei ERR2221325, version 2.01. It holds 9 reactions and 8 genes.
Reactions are grouped by the subsystem they have in other AGORA2 strains.

1. 5aizc decarboxylase, EC 4.1.1.21
   5-amino-1-(5-phospho-D-ribosyl)imidazole-4-carboxylate + H+ → 5-amino-1-(5-phospho-D-ribosyl)imidazole + CO2  (cytoplasm)
   Genes: ((ERR2221325.contigs.RAST.CDS.901 or ERR2221325.contigs.RAST.CDS.3264) and ERR2221325.contigs.RAST.CDS.3265) or ERR2221325.contigs.RAST.CDS.3264 or ERR2221325.contigs.RAST.CDS.901 or ERR2221325.contigs.RAST.CDS.3265

2. Adenosine Deaminase, EC 3.5.4.4
   Adenosine + H2O + H+ → Inosine + Ammonium  (cytoplasm)
   Genes: ERR2221325.contigs.RAST.CDS.1406

3. Purine-Nucleoside Phosphorylase (Inosine), EC 2.4.2.1, 2.4.2.15
   Inosine + phosphate ⇌ Hypoxanthine + alpha-D-Ribose 1-phosphate  (cytoplasm)
   Genes: ERR2221325.contigs.RAST.CDS.1503

4. Purine-Nucleoside Phosphorylase (Deoxyinosine), EC 2.4.2.1, 2.4.2.4
   Deoxyinosine + phosphate ⇌ 2-Deoxy-D-ribose 1-phosphate + Hypoxanthine  (cytoplasm)
   Genes: ERR2221325.contigs.RAST.CDS.1503

5. Purine-Nucleoside Phosphorylase (Deoxyadenosine), EC 2.4.2.1
   2-deoxyadenosine + phosphate ⇌ 2-Deoxy-D-ribose 1-phosphate + Adenine  (cytoplasm)
   Genes: ERR2221325.contigs.RAST.CDS.1503

6. Purine-Nucleoside Phosphorylase (Deoxyguanosine), EC 2.4.2.1, 2.4.2.4
   Deoxyguanosine + phosphate ⇌ 2-Deoxy-D-ribose 1-phosphate + Guanine  (cytoplasm)
   Genes: ERR2221325.contigs.RAST.CDS.1503

7. Purine-Nucleoside Phosphorylase (Guanosine), EC 2.4.2.1, 2.4.2.15
   Guanosine + phosphate ⇌ Guanine + alpha-D-Ribose 1-phosphate  (cytoplasm)
   Genes: ERR2221325.contigs.RAST.CDS.1503

8. adenosine hydrolase, EC 3.2.2.8
   Adenosine + H2O → Adenine + D-ribose  (cytoplasm)
   Genes: ERR2221325.contigs.RAST.CDS.240

9. xanthine phosphoribosyltransferase, EC 2.4.2.22, 2.4.2.8
   5-Phospho-alpha-D-ribose 1-diphosphate + Xanthine → Diphosphate + Xanthosine 5-phosphate  (cytoplasm)
   Genes: ERR2221325.contigs.RAST.CDS.2019 or ERR2221325.contigs.RAST.CDS.899